Glycosaminoglycan biosynthesis - heparan sulfate / heparin - Ciconia boyciana (Oriental stork)
KEGG pathway cboy00534
Organism: Ciconia boyciana (Oriental stork) (Eukaryotes > Animals > Birds > other Neoaves)
Genes are placed on KEGG's reference pathway by orthology. The organism may not use every step.
Only part of this genome's gene assignments is listed here.
Class: Metabolism > Glycan biosynthesis and metabolism

Heparan sulfate (HS) and heparin (Hep) are glycosaminoglycans with repeating disaccharide units that consist of alternating residues of alpha-D-glucosamine (GlcN) and uronic acid, the latter being either beta-D-glucuronic acid (GlcA) or alpha-L-iduronic acid (IdoA). In these sugar residues, sulfation modification may be performed at various positions. Structural studies show that Hep possesses a higher degree of sulfation than HS. The biosynthesis of HS/Hep occurs with the addition of the first GlcNAc residue by EXTL3 glycosyltransferase after completion of tetrasaccharide linkage region attached to serine residue of a core protein. The chain polymeraization is then catalyzed by EXT1 and EXT2 transferases. As the chain polymerizes, HS/Hep undergoes a series of modification reactions including N-deacetylation, N-sulfation, epimerization, and subsequently O-sulfation. As final products of biosynthesis, HS is present in the form of hepran sulfate proteoglycan (HSPG) whereas Hep exists as a sugar chain without a core protein. The proteoglycan families with HS, as well as CS (chondroitin sulfate), DS (dermatan sulfate), and KS (keratan sulfate), are composed of two main types depending on the subcellular locations: cell membrane and extracellular matrix. HS/Hep has been shown to bind to a variety of molecules, such as growth factors, chemokines, morphogens, and extracellular matrix components.

Glycosaminoglycan biosynthesis, linkage tetrasaccharide (module M00057, complete in this genome):
1) [Protein]-L-serine => (Xyl)1 (Ser)1. UDP-D-xylose + [Protein]-L-serine <=> UDP + G00154 (R05925, EC 2.4.2.26). Catalysed by protein xylosyltransferase: XYLT1 (140658776), XYLT2 (140660337).
2) (Xyl)1 (Ser)1 => (Gal)1 (Xyl)1 (Ser)1. UDP-D-galactose + G00154 <=> UDP + G00155 (R05926, EC 2.4.1.133). Catalysed by xylosylprotein 4-beta-galactosyltransferase: B4GALT7 (140656479).
3) (Gal)1 (Xyl)1 (Ser)1 => (Gal)2 (Xyl)1 (Ser)1. UDP-D-galactose + G00155 <=> UDP + G00156 (R05927, EC 2.4.1.134). Catalysed by galactosylxylosylprotein 3-beta-galactosyltransferase: B3GALT6 (140661443).
4) (Gal)2 (Xyl)1 (Ser)1 => (Gal)2 (GlcA)1 (Xyl)1 (Ser)1. UDP-D-glucuronate + G00156 <=> UDP + G00157 (R05928, EC 2.4.1.135). Catalysed by galactosylgalactosylxylosylprotein 3-beta-glucuronosyltransferase 3: B3GAT3 (140660469).

Glycosaminoglycan biosynthesis, heparan sulfate backbone (module M00059, complete in this genome):
1) (Gal)2 (GlcA)1 (Xyl)1 (Ser)1 => (Gal)2 (GlcA)1 (GlcNAc)1 (Xyl)1 (Ser)1. UDP-N-acetyl-D-glucosamine + G00157 <=> UDP + G00162 (R05930, EC 2.4.1.223). Catalysed by alpha-1,4-N-acetylglucosaminyltransferase EXTL2: EXTL2 (140654075); alpha-1,4-N-acetylglucosaminyltransferase EXTL3: EXTL3 (140650205).
2) (Gal)2 (GlcA)1 (GlcNAc)1 (Xyl)1 (Ser)1 => (Gal)2 (GlcA)2 (GlcNAc)1 (Xyl)1 (Ser)1. UDP-D-glucuronate + G00162 <=> UDP + G00163 (R05935, EC 2.4.1.225). Catalysed by glucuronyl/N-acetylglucosaminyl transferase EXT1: EXT1 (140647417), EXTL1 (140662177); glucuronyl/N-acetylglucosaminyl transferase EXT2: EXT2 (140652706).
3) (Gal)2 (GlcA)2 (GlcNAc)1 (Xyl)1 (Ser)1 => (Gal)2 (GlcA)2 (GlcNAc)2 (Xyl)1 (Ser)1. UDP-N-acetyl-D-glucosamine + G00163 <=> UDP + G00164 (R05936, EC 2.4.1.224). Catalysed by alpha-1,4-N-acetylglucosaminyltransferase EXTL3: EXTL3.

Further reactions:
G00164 + UDP-D-glucuronate <=> G00165 + UDP (R10138, EC 2.4.1.225). Catalysed by glucuronyl/N-acetylglucosaminyl transferase EXT1: EXT1, EXTL1; glucuronyl/N-acetylglucosaminyl transferase EXT2: EXT2.
G00165 + UDP-N-acetyl-D-glucosamine <=> G13062 + UDP (R10139, EC 2.4.1.224). Catalysed by glucuronyl/N-acetylglucosaminyl transferase EXT1: EXT1, EXTL1; glucuronyl/N-acetylglucosaminyl transferase EXT2: EXT2.

Other genes on the map:
GLCE (140655771): heparosan-N-sulfate-glucuronate 5-epimerase [K01793; EC 5.1.3.17]
HS2ST1 (140654276): heparan sulfate 2-O-sulfotransferase HS2ST1 [K02513; EC 2.8.2.-]
HS6ST1 (140654338): heparan sulfate 6-O-sulfotransferase HS6ST1 [K02514; EC 2.8.2.-]
NDST1 (140656318): heparan sulfate N-deacetylase/N-sulfotransferase NDST1 [K02576; EC 3.5.1.-, 2.8.2.8]
NDST2 (140655202): heparan sulfate N-deacetylase/N-sulfotransferase NDST2 [K02577; EC 3.5.1.-, 2.8.2.8]
140651718: heparan sulfate N-deacetylase/N-sulfotransferase NDST3 [K02578; EC 3.5.1.-, 2.8.2.8]
140651598: heparan sulfate N-deacetylase/N-sulfotransferase NDST4 [K02579; EC 3.5.1.-, 2.8.2.8]
HS3ST2 (140658980): [heparan sulfate]-glucosamine 3-sulfotransferase 2 [K07808; EC 2.8.2.29]
140660430: [heparan sulfate]-glucosamine 3-sulfotransferase 3 [K07809; EC 2.8.2.30]
HS3ST3A1 (140660445): [heparan sulfate]-glucosamine 3-sulfotransferase 3 [K07809; EC 2.8.2.30]
HS6ST2 (140658570): heparan sulfate 6-O-sulfotransferase HS6ST2 [K08102; EC 2.8.2.-]
HS6ST3 (140648247): heparan sulfate 6-O-sulfotransferase HS6ST3 [K08103; EC 2.8.2.-]
HS3ST5 (140650016): [heparan sulfate]-glucosamine 3-sulfotransferase 5 [K08104; EC 2.8.2.23]

Modules complete in this genome:
Glycosaminoglycan biosynthesis, linkage tetrasaccharide (M00057)
Glycosaminoglycan biosynthesis, heparan sulfate backbone (M00059)
